EMBL GEMs Methylovulum miyakonense HT12: Nucleotide Salvage Pathway
Organism: Methylovulum miyakonense HT12
80 reactions and 48 genes.
The model file names no subsystems; reactions are grouped by the subsystem or pathway that their identifiers have in BiGG, VMH, KEGG or MetaCyc, so a group may be only a fragment of its pathway.

reaction | equation | compartment | EC | gene rule | PMID
ADK1: Adenylate kinase | AMP + ATP <=> 2 ADP | cytosol | 2.7.4.3 | WP_019866606.1 | -
ADNCYC: Adenylate cyclase | ATP => CAMP + Diphosphate | cytosol | 4.6.1.1 | WP_019867229.1 or WP_019867416.1 or WP_019868349.1 | -
PDE1: 3',5'-cyclic-nucleotide phosphodiesterase | CAMP + H2O => AMP + H+ | cytosol | 3.1.4.53 | WP_019865545.1 or WP_019867506.1 | -
AP4AS: Ap4A synthetase | 2 ATP + H+ => P1,P4-Bis(5'-adenosyl) tetraphosphate + Diphosphate | cytosol | 2.7.7 | WP_019866650.1 | -
AP4AH: Ap4A hydrolase | P1,P4-Bis(5'-adenosyl) tetraphosphate + H2O => 2 ADP + 2 H+ | cytosol | 3.6.1.41 | WP_019865404.1 | -
ATPHs: ATP amine hydrolysis (spontaneous) | ATP + H+ + H2O => ITP + Ammonium | cytosol | 3.5.4.18 | none (spontaneous) | -
ADK4: Adentylate kinase (ITP) | AMP + ITP <=> ADP + IDP | cytosol | - | - | -
NTP10: Nucleoside-triphosphatase (ITP) | H2O + ITP => H+ + IDP + Phosphate | cytosol | 3.6.1.5 | WP_019864509.1 | -
NTPP9: Nucleoside triphosphate pyrophosphorylase (itp) | H2O + ITP => H+ + IMP + Diphosphate | cytosol | 3.6.1.8 | WP_019866038.1 | -
NTD11: 5'-nucleotidase (IMP) | H2O + IMP => Inosine + Phosphate | cytosol | 3.1.3.5 | WP_019866700.1 | -
INSK: Insosine kinase | ATP + Inosine => ADP + H+ + IMP | cytosol | 2.7.1.73 | - | -
CSND: Cytosine deaminase | Cytosine + H+ + H2O => Ammonium + Uracil | cytosol | 3.5.4.1 | WP_029151529.1 | -
UPPRT: Uracil phosphoribosyltransferase | 5-Phospho-alpha-D-ribose 1-diphosphate + Uracil => Diphosphate + UMP | cytosol | 2.4.2.9 | WP_019866707.1 | -
NTD2: 5'-nucleotidase (UMP) | H2O + UMP => Phosphate + Uridine | cytosol | 3.1.3.5 | WP_019866700.1 | -
URIK1: Uridine kinase  ATPUridine | ATP + Uridine => ADP + H+ + UMP | cytosol | 2.7.1.48 | - | -
UMPK: UMP kinase | ATP + UMP <=> ADP + UDP | cytosol | 2.7.4.4 | WP_019865935.1 or WP_019866299.1 | -
URIK2: Uridine kinase (GTP:Uridine) | GTP + Uridine => GDP + H+ + UMP | cytosol | 2.7.1.48 | - | -
CYTK1: Cytidylate kinase (CMP) | ATP + CMP <=> ADP + CDP | cytosol | 2.7.4.25 | WP_019866299.1 | -
NDPK3: Nucleoside-diphosphate kinase (ATP:CDP) | ATP + CDP <=> ADP + CTP | cytosol | 2.7.4.6 | WP_019865642.1 | -
NTP5: Nucleoside-triphosphatase (CTP) | CTP + H2O => CDP + H+ + Phosphate | cytosol | 3.6.1.5 | WP_019864509.1 | -
RNDR3: Ribonucleoside-diphosphate reductase (CDP) | CDP + Reduced thioredoxin => DCDP + H2O + Oxidized thioredoxin | cytosol | 1.17.4.1 | WP_019865032.1 or WP_019866693.1 or (WP_019867857.1 and WP_029151805.1) | -
CYTK2: Cytidylate kinase (dCMP) | ATP + DCMP <=> ADP + DCDP | cytosol | 2.7.4.25 | WP_019866299.1 | -
NDPK7: Nucleoside-diphosphate kinase (ATP:dCDP) | ATP + DCDP <=> ADP + DCTP | cytosol | 2.7.4.6 | WP_019865642.1 | -
DCTPD: DCTP deaminase | DCTP + H+ + H2O => DUTP + Ammonium | cytosol | 3.5.4.13 | WP_029151640.1 | -
DUTPDP: DUTP diphosphatase | DUTP + H2O => DUMP + H+ + Diphosphate | cytosol | 3.6.1.23 | WP_019867257.1 | -
NTD1: 5'-nucleotidase (dUMP) | DUMP + H2O => Deoxyuridine + Phosphate | cytosol | 3.1.3.89 | WP_019866368.1 or WP_019866700.1 | -
DURIK1: Deoxyuridine kinase (ATP:Deoxyuridine) | ATP + Deoxyuridine => ADP + DUMP + H+ | cytosol | 2.7.1.21 | - | -
TMDS: Thymidylate synthase | DUMP + 5,10-Methylenetetrahydrofolate => 7,8-Dihydrofolate + DTMP | cytosol | 2.1.1.45 | WP_019865208.1 or WP_019865399.1 | -
DTMPK: DTMP kinase | ATP + DTMP <=> ADP + DTDP | cytosol | 2.7.4.9 | WP_019864605.1 | -
NDPK4: Nucleoside-diphosphate kinase (ATP:dTDP) | ATP + DTDP <=> ADP + DTTP | cytosol | 2.7.4.6 | WP_019865642.1 | -
NTPP7: Nucleoside triphosphate pyrophosphorylase (dttp) | DTTP + H2O => DTMP + H+ + Diphosphate | cytosol | 3.6.1.19 | WP_019866777.1 | -
NTD5: 5'-nucleotidase (dTMP) | DTMP + H2O => Phosphate + Thymidine | cytosol | 3.1.3.89 | WP_019866368.1 or WP_019866700.1 | -
TMDK1: Thymidine kinase (ATP:thymidine) | ATP + Thymidine => ADP + DTMP + H+ | cytosol | 2.7.1.21 | - | -
URIDK2r: Uridylate kinase (dUMP) | ATP + DUMP <=> ADP + DUDP | cytosol | 2.7.4.9 | WP_019865935.1 | -
NDPK6: Nucleoside-diphosphate kinase (ATP:dUDP) | ATP + DUDP <=> ADP + DUTP | cytosol | 2.7.4.6 | WP_019865642.1 | -
NTPP3: Nucleoside triphosphate pyrophosphorylase (dctp) | DCTP + H2O => DCMP + H+ + Diphosphate | cytosol | 3.6.1.65 | WP_019866777.1 | -
NTD3: 5'-nucleotidase (dCMP) | DCMP + H2O => Deoxycytidine + Phosphate | cytosol | 3.1.3.89 | WP_019866368.1 or WP_019866700.1 | -
DCYTD: Deoxycytidine deaminase | Deoxycytidine + H+ + H2O => Deoxyuridine + Ammonium | cytosol | 3.5.4.5 | WP_083930407.1 | -
NTPP4: Nucleoside triphosphate pyrophosphorylase (ctp) | CTP + H2O => CMP + H+ + Diphosphate | cytosol | 3.6.1.8 | WP_019866777.1 | -
DGUNC: Diguanylate cyclase | 2 GTP => 2 Diphosphate + Cyclic diguanosine monophosphate | cytosol | - | WP_019864705.1 or WP_019865256.1 or WP_019866872.1 or WP_019867376.1 or WP_019867695.1 or WP_019867878.1 or WP_019867950.1 or WP_019868056.1 or WP_019868058.1 or WP_019868060.1 or WP_029151592.1 | -
GTPHs: GTP amine hydrolysis (spontaneous) | GTP + H+ + H2O => Ammonium + XTP | cytosol | - | none (spontaneous) | -
NTPP11: Nucleoside triphosphate pyrophosphorylase (xtp) | H2O + XTP => H+ + Diphosphate + Xanthosine 5'-phosphate | cytosol | 3.6.1.66 | WP_019866038.1 | -
NTD10: 5'-nucleotidase (XMP) | H2O + Xanthosine 5'-phosphate => Phosphate + Xanthosine | cytosol | 3.1.3.5 | WP_019866700.1 | -
GUACYC: Guanylate cyclase | GTP => 3',5'-Cyclic GMP + Diphosphate | cytosol | 4.6.1.2 | WP_019867229.1 or WP_019868349.1 | -
PDE4: 3',5'-cyclic-nucleotide phosphodiesterase | 3',5'-Cyclic GMP + H2O => GMP + H+ | cytosol | 3.1.4.35 | WP_019867506.1 | -
GK1: Guanylate kinase (GMP:ATP) | ATP + GMP <=> ADP + GDP | cytosol | 2.7.4.8 | WP_019865336.1 | -
NTD9: 5'-nucleotidase (GMP) | GMP + H2O => Guanosine + Phosphate | cytosol | 3.1.3.5 | WP_019866700.1 | -
GSNK: Guanosine kinase | ATP + Guanosine => ADP + GMP + H+ | cytosol | 2.7.1.73 | - | -
LDGUNPD: Linear diguanylate phosphodiesterase | H2O + 5-Phosphoguanylyl(3->5)guanosine => 2 GMP + H+ | cytosol | - | - | -
NDPK1: Nucleoside-diphosphate kinase (ATP:GDP) | ATP + GDP <=> ADP + GTP | cytosol | 2.7.4.6 | WP_019865642.1 | -
NDPK2: Nucleoside-diphosphate kinase (ATP:UDP) | ATP + UDP <=> ADP + UTP | cytosol | 2.7.4.6 | WP_019865642.1 | -
NTPP8: Nucleoside triphosphate pyrophosphorylase (utp) | H2O + UTP => H+ + Diphosphate + UMP | cytosol | 3.6.1.8 | WP_019866777.1 | -
NNATr: Nicotinate-nucleotide adenylyltransferase | ATP + H+ + Nicotinate D-ribonucleotide <=> Deamino-NAD+ + Diphosphate | cytosol | 2.7.7.18 | WP_019867664.1 or WP_019868570.1 | -
NTD4: 5'-nucleotidase (CMP) | CMP + H2O => Cytidine + Phosphate | cytosol | 3.1.3.91 | WP_019866700.1 | -
CYTD: Cytidine deaminase | Cytidine + H+ + H2O => Ammonium + Uridine | cytosol | 3.5.4.5 | WP_083930407.1 | -
NTD7: 5'-nucleotidase (AMP) | AMP + H2O => Adenosine + Phosphate | cytosol | 3.1.3.5 | WP_019866700.1 | -
ADNK1: Adenosine kinase | Adenosine + ATP => ADP + AMP + H+ | cytosol | 2.7.1.74 | WP_029151687.1 | -
PUNP1: Purine-nucleoside phosphorylase (Adenosine) | Adenosine + Phosphate <=> Adenine + Alpha-D-Ribose 1-phosphate | cytosol | 2.4.2.1 | WP_019866213.1 | -
ADPT: Adenine phosphoribosyltransferase | Adenine + 5-Phospho-alpha-D-ribose 1-diphosphate => AMP + Diphosphate | cytosol | 2.4.2.8 | WP_019866206.1 | -
NTP3: Nucleoside-triphosphatase (GTP) | GTP + H2O => GDP + H+ + Phosphate | cytosol | 3.6.5.6 | WP_019864509.1 | -
NTPP2: Nucleoside triphosphate pyrophosphorylase (gtp) | GTP + H2O => GMP + H+ + Diphosphate | cytosol | 3.6.1.8 | WP_019864896.1 or WP_019866777.1 | -
NTPP6: Nucleoside triphosphate pyrophosphorylase (atp) | ATP + H2O => AMP + H+ + Diphosphate | cytosol | 3.6.1.8 | WP_019866777.1 | -
RNDR1: Ribonucleoside-diphosphate reductase (ADP) | ADP + Reduced thioredoxin => DADP + H2O + Oxidized thioredoxin | cytosol | 1.17.4.1 | WP_019865032.1 or WP_019866693.1 or (WP_019867857.1 and WP_029151805.1) | -
DADK: Deoxyadenylate kinase | ATP + DAMP <=> ADP + DADP | cytosol | 2.7.4.3 | WP_019866606.1 or WP_019867714.1 | -
NDPK8: Nucleoside-diphosphate kinase (ATP:dADP) | ATP + DADP <=> ADP + DATP | cytosol | 2.7.4.6 | WP_019865642.1 | -
DATPHs: DATP amine hydrolysis (spontaneous) | DATP + H+ + H2O => DITP + Ammonium | cytosol | - | none (spontaneous) | -
NTPP10: Nucleoside triphosphate pyrophosphorylase (ditp) | DITP + H2O => DIMP + H+ + Diphosphate | cytosol | 3.6.1.66 | WP_019866038.1 | -
NTD12: 5'-nucleotidase (dIMP) | DIMP + H2O => Deoxyinosine + Phosphate | cytosol | - | WP_019866368.1 or WP_019866700.1 | -
PUNP6: Purine-nucleoside phosphorylase (Deoxyinosine) | Deoxyinosine + Phosphate <=> 2-Deoxy-D-ribose 1-phosphate + Hypoxanthine | cytosol | 2.4.2.4 | - | -
PUNP4: Purine-nucleoside phosphorylase (Deoxyguanosine) | Deoxyguanosine + Phosphate <=> 2-Deoxy-D-ribose 1-phosphate + Guanine | cytosol | 2.4.2.4 | - | -
GUAPRT: Guanine phosphoribosyltransferase | Guanine + 5-Phospho-alpha-D-ribose 1-diphosphate => GMP + Diphosphate | cytosol | 2.4.2.8 | WP_019864670.1 or WP_019866206.1 | -
HXPRT: Hypoxanthine phosphoribosyltransferase (Hypoxanthine) | Hypoxanthine + 5-Phospho-alpha-D-ribose 1-diphosphate => IMP + Diphosphate | cytosol | 2.4.2.8 | WP_019864670.1 | -
NTPP5: Nucleoside triphosphate pyrophosphorylase (datp) | DATP + H2O => DAMP + H+ + Diphosphate | cytosol | 3.6.1.19 | WP_019866777.1 | -
NTD6: 5'-nucleotidase (dAMP) | DAMP + H2O => Deoxyadenosine + Phosphate | cytosol | 3.1.3.89 | WP_019866368.1 or WP_019866700.1 | -
RNDR2: Ribonucleoside-diphosphate reductase (GDP) | GDP + Reduced thioredoxin => DGDP + H2O + Oxidized thioredoxin | cytosol | 1.17.4.1 | WP_019865032.1 or WP_019866693.1 or (WP_019867857.1 and WP_029151805.1) | -
DGK1: Deoxyguanylate kinase (dGMP:ATP) | ATP + DGMP <=> ADP + DGDP | cytosol | 2.7.4.8 | WP_019865336.1 | -
NDPK5: Nucleoside-diphosphate kinase (ATP:dGDP) | ATP + DGDP <=> ADP + DGTP | cytosol | 2.7.4.6 | WP_019865642.1 | -
NTPP1: Nucleoside triphosphate pyrophosphorylase (dgtp) | DGTP + H2O => DGMP + H+ + Diphosphate | cytosol | 3.6.1.19 | WP_019864896.1 or WP_019866777.1 | -
NTD8: 5'-nucleotidase (dGMP) | DGMP + H2O => Deoxyguanosine + Phosphate | cytosol | 3.1.3.89 | WP_019866368.1 or WP_019866700.1 | -
RNDR4: Ribonucleoside-diphosphate reductase (UDP) | Reduced thioredoxin + UDP => DUDP + H2O + Oxidized thioredoxin | cytosol | 1.17.4.1 | WP_019865032.1 or WP_019866693.1 or (WP_019867857.1 and WP_029151805.1) | -